Glycogen metabolism in Sakesphorus luctuosus

Class: Glycan biosynthesis. Proteins placed by automatic annotation (unreviewed entries).

Other members. Genes: Phkb (SAKLUC_R04996, A0A7K8Y9Z3), Phka1 (SAKLUC_R10601, A0A7K8YPI9), Phka2 (SAKLUC_R14083, A0A7K8Z9N6)
